Organism: Colletotrichum orbiculare MAFF 240422. Proteins placed by automatic annotation (unreviewed entries).

Sub-pathway: phenylpyruvate from prephenate
Step 1 of 1: prephenate dehydratase (EC 4.2.1.51). Genes: pheA (Cob_v008538, N4VIY5)
  prephenate + H(+) = 3-phenylpyruvate + CO2 + H2O [RHEA:21648]

Pathway: L-phenylalanine biosynthesis (amino-acid biosynthesis) in Colletotrichum orbiculare MAFF 240422.
